D-ribose degradation in Pseudarthrobacter chlorophenolicus A6

Class: Carbohydrate metabolism. Proteins placed by automatic annotation (unreviewed entries).

Sub-pathway: D-ribose 5-phosphate from beta-D-ribopyranose
Step 2 of 2: ribokinase (EC 2.7.1.15). Genes: rbsK (Achl_0187, B8H930)
  D-ribose + ATP = D-ribose 5-phosphate + ADP + H(+) [RHEA:13697]
